# Coenzyme metabolism > tetrapyrrol biosynthesis > uroporphyrinogen III formation > porphobilinogen deaminase

Organism: Brachypodium distachyon
Source: MapMan bin assignment (PLAZA 5.0)

Genes assigned to this bin (1):
- LOC100836032 (porphobilinogen deaminase, chloroplastic)

Identifier: 7.12.2.2
Parent bin: Coenzyme metabolism > tetrapyrrol biosynthesis > uroporphyrinogen III formation
